Organism: Dioscorea rotundata

Inferred computationally, by protein orthology, from the curated rice pathway; names of forms and residue numbers follow that pathway's proteins.

Steps in order:

Step 1. acetolactate synthase
Inputs: 2 PYR
Outputs: 2-acetolactate + CO2
Compartment: cytosol
Catalyst: acetolactate synthase, acetolactate synthase activity (EC 2.2.1.6)
Where:
  PYR = pyruvate
  2-acetolactate = (2S)-2-hydroxy-2-methyl-3-oxobutanoic acid
  acetolactate synthase = any of LOC120253503, Homologues of thiamine pyrophosphate enzyme (LOC_OS02G30630.1), LOC120282330, LOC120264782
  Homologues of thiamine pyrophosphate enzyme (LOC_OS02G30630.1) = any of LOC120260453, DRNTG_19426
Leads to: step 2

Step 2. ketol-acid reductoisomerase
Inputs: 2-acetolactate + NADPH + H+
Outputs: 2,3-dihydroxy-isovalerate + NADP+
Compartment: cytosol
Catalyst: LOC120251575, ketol-acid reductoisomerase activity (EC 1.1.1.86)
Where:
  2,3-dihydroxy-isovalerate = (R)-2,3-dihydroxy-3-methylbutanoic acid
Leads to: step 3

Step 3. dihydroxy-acid dehydratase
Inputs: 2,3-dihydroxy-isovalerate
Outputs: H2O + KIV
Compartment: cytosol
Catalyst: DRNTG_11264, dihydroxy-acid dehydratase activity (EC 4.2.1.9)
Where:
  KIV = 3-methyl-2-oxobutanoate
Leads to: step 4
Leads on, in another pathway, to: 2-isopropylmalate synthase; Branched-chain amino acid aminotransferase

Step 4. branched-chain amino acid aminotransferase - reverse
Inputs: L-Glu + KIV
Outputs: L-Val + 2OG
Compartment: cytosol
Where:
  L-Glu = L-glutamate(1-)
  L-Val = L-valine zwitterion
  2OG = 2-oxoglutarate(2-)

Participating genes (7): DRNTG_11264, DRNTG_19426, LOC120251575, LOC120253503, LOC120260453, LOC120264782, LOC120282330

Name of the pathway: Valine biosynthesis
Plant Reactome R-DRO-1119600; GO: L-valine biosynthetic process (GO:0009099)

Part of: Amino acid biosynthesis